Organism: Capillimicrobium parvum 0166 1, genome GCF_021172045.1 (Actinomycetota); 4 of 7 orthologous groups of one pathway present.

- Dcd, dCTP deaminase (COG0717; EC 3.5.4.13): DSM104329_RS02490 (WP_259313816.1, 188 aa)
  dCTP + H2O + H(+) = dUTP + NH4(+)
- Dut, dUTP pyrophosphatase (dUTPase) (COG0756; EC 3.6.1.23): DSM104329_RS15365 (WP_259310724.1, 147 aa)
  dUTP + H2O = dUMP + diphosphate + H(+)
- ThyX, Thymidylate synthase, FAD-dependent (COG1351; EC 2.1.1.148): DSM104329_RS02750 (WP_259313866.1, 524 aa)
  dUMP + (6R)-5,10-methylene-5,6,7,8-tetrahydrofolate + NADPH + H(+) = dTMP + (6S)-5,6,7,8-tetrahydrofolate + NADP(+)
- Tmk, Thymidylate kinase (COG0125; EC 2.7.4.9): DSM104329_RS24900 (WP_259312559.1, 199 aa)
  dTMP + ATP = dTDP + ADP
Not found in this genome: NrdD (COG1328), Dut2 (COG4508), ThyA (COG0207)

Pathway or system: Thymidylate biosynthesis.
